# RNA biosynthesis > RNA polymerase II-dependent transcription > RNA polymerase-II phosphorylation/dephosphorylation > CTDK-I protein kinase complex > catalytic component CDKC-1/CTK1

Organism: Tripterygium wilfordii
Source: MapMan bin assignment (PLAZA 5.0)

Genes assigned to this bin (3):
- TWI53G0036
- TWI74G1406
- TWI79G0628

Identifier: 15.3.2.1.1
Parent bin: RNA biosynthesis > RNA polymerase II-dependent transcription > RNA polymerase-II phosphorylation/dephosphorylation > CTDK-I protein kinase complex
